7,8-dihydroneopterin triphosphate biosynthesis in Pseudoramibacter porci

Class: Cofactor biosynthesis. Proteins placed by automatic annotation (unreviewed entries).

Sub-pathway: 7,8-dihydroneopterin triphosphate from GTP
Step 1 of 1: GTP cyclohydrolase I (EC 3.5.4.16). Genes: folE (FYJ52_04645, A0A7X2NGI2)
  GTP + H2O = 7,8-dihydroneopterin 3'-triphosphate + formate + H(+) [RHEA:17473]
